AMP biosynthesis via salvage pathway in Burkholderia paludis

Class: Purine metabolism. Proteins placed by automatic annotation (unreviewed entries).

Sub-pathway: AMP from ADP
Step 1 of 1: adenylate kinase (EC 2.7.4.3). Genes: adk (BPA30113_01880, A0A6J5DUH1)
  AMP + ATP = 2 ADP [RHEA:12973]

Sub-pathway: AMP from adenine
Step 1 of 1: adenine phosphoribosyltransferase (EC 2.4.2.7). Genes: apt (BPA30113_03247, A0A6J5E8V4)
  AMP + diphosphate = 5-phospho-alpha-D-ribose 1-diphosphate + adenine [RHEA:16609]
